Nutrient uptake > phosphorus assimilation > phosphate uptake > phosphate transporter (PHT1)
Carpinus fangiana, MapMan bin assignment (PLAZA 5.0)

Identifier: 25.3.2.1
Parent bin: Nutrient uptake > phosphorus assimilation > phosphate uptake

Genes assigned to this bin (3):
- Cfa021632
- Cfa024074
- Cfa023719
